# Peptidoglycan biosynthesis - Slackia heliotrinireducens
KEGG pathway shi00550
Organism: Slackia heliotrinireducens (Prokaryotes > Bacteria > Actinomycetota > Slackia)
The steps and any description are KEGG's general ones. This genome's genes are matched to them by orthology.
Class: Metabolism > Glycan biosynthesis and metabolism

[Reactions]
- UDP-N-acetyl-alpha-D-glucosamine => UDP-N-acetyl-3-(1-carboxyvinyl)-D-glucosamine. Phosphoenolpyruvate + UDP-N-acetyl-alpha-D-glucosamine <=> UDP-N-acetyl-3-(1-carboxyvinyl)-D-glucosamine + Orthophosphate (R00660, EC 2.5.1.7). Catalysed by UDP-N-acetylglucosamine 1-carboxyvinyltransferase: Shel_15170.
- UDP-N-acetyl-3-(1-carboxyvinyl)-D-glucosamine => UDP-N-acetylmuramate. UDP-N-acetylmuramate + NAD+ <=> UDP-N-acetyl-3-(1-carboxyvinyl)-D-glucosamine + NADH + H+ (R03191, EC 1.3.1.98). Catalysed by UDP-N-acetylmuramate dehydrogenase: Shel_08870, Shel_15080.
- UDP-N-acetylmuramate => UDP-N-acetylmuramoyl-L-alanine. ATP + UDP-N-acetylmuramate + L-Alanine <=> ADP + Orthophosphate + UDP-N-acetylmuramoyl-L-alanine (R03193, EC 6.3.2.8). Catalysed by UDP-N-acetylmuramate--alanine ligase: Shel_08860.
- UDP-N-acetylmuramoyl-L-alanine => UDP-N-acetylmuramoyl-L-alanyl-D-glutamate. ATP + UDP-N-acetylmuramoyl-L-alanine + D-Glutamate <=> ADP + Orthophosphate + UDP-N-acetylmuramoyl-L-alanyl-D-glutamate (R02783, EC 6.3.2.9). Catalysed by UDP-N-acetylmuramoylalanine--D-glutamate ligase: Shel_08830.
- UDP-N-acetylmuramoyl-L-alanyl-gamma-D-glutamyl-L-lysine + D-Alanyl-D-alanine => UDPMurNAc(oyl-L-Ala-D-gamma-Glu-L-Lys-D-Ala-D-Ala). ATP + UDP-N-acetylmuramoyl-L-alanyl-gamma-D-glutamyl-L-lysine + D-Alanyl-D-alanine <=> ADP + Orthophosphate + UDPMurNAc(oyl-L-Ala-D-gamma-Glu-L-Lys-D-Ala-D-Ala) (R04573, EC 6.3.2.10). Catalysed by UDP-N-acetylmuramoyl-tripeptide--D-alanyl-D-alanine ligase: Shel_08810.
- UDPMurNAc(oyl-L-Ala-D-gamma-Glu-L-Lys-D-Ala-D-Ala) + di-trans,poly-cis-Undecaprenyl phosphate => MurAc(oyl-L-Ala-D-gamma-Glu-L-Lys-D-Ala-D-Ala)-diphospho-undecaprenol. UDPMurNAc(oyl-L-Ala-D-gamma-Glu-L-Lys-D-Ala-D-Ala) + di-trans,poly-cis-Undecaprenyl phosphate <=> UMP + MurAc(oyl-L-Ala-D-gamma-Glu-L-Lys-D-Ala-D-Ala)-diphospho-undecaprenol (R05629, EC 2.7.8.13). Catalysed by phospho-N-acetylmuramoyl-pentapeptide-transferase: Shel_08820.
- MurAc(oyl-L-Ala-D-gamma-Glu-L-Lys-D-Ala-D-Ala)-diphospho-undecaprenol => Undecaprenyl-diphospho-N-acetylmuramoyl-(N-acetylglucosamine)-L-alanyl-gamma-D-glutamyl-L-lysyl-D-alanyl-D-alanine. MurAc(oyl-L-Ala-D-gamma-Glu-L-Lys-D-Ala-D-Ala)-diphospho-undecaprenol + UDP-N-acetyl-alpha-D-glucosamine <=> Undecaprenyl-diphospho-N-acetylmuramoyl-(N-acetylglucosamine)-L-alanyl-gamma-D-glutamyl-L-lysyl-D-alanyl-D-alanine + UDP (R05662, EC 2.4.1.227). Catalysed by UDP-N-acetylglucosamine--N-acetylmuramyl-(pentapeptide) pyrophosphoryl-undecaprenol N-acetylglucosamine transferase: Shel_08850.
- Undecaprenyl-diphospho-N-acetylmuramoyl-(N-acetylglucosamine)-L-alanyl-gamma-D-glutamyl-L-lysyl-D-alanyl-D-alanine => Undecaprenyl-diphospho-N-acetylmuramoyl-(N-acetylglucosamine)-L-alanyl-D-isoglutaminyl-L-lysyl-D-alanyl-D-alanine. ATP + Undecaprenyl-diphospho-N-acetylmuramoyl-(N-acetylglucosamine)-L-alanyl-gamma-D-glutamyl-L-lysyl-D-alanyl-D-alanine + Ammonia <=> ADP + Orthophosphate + Undecaprenyl-diphospho-N-acetylmuramoyl-(N-acetylglucosamine)-L-alanyl-D-isoglutaminyl-L-lysyl-D-alanyl-D-alanine (R05030, EC 6.3.5.13). Catalysed by lipid II isoglutaminyl synthase (glutamine-hydrolysing): Shel_17860.
- UDP-N-acetylmuramoyl-L-alanyl-gamma-D-glutamyl-meso-2,6-diaminopimelate + D-Alanyl-D-alanine => UDP-N-acetylmuramoyl-L-alanyl-D-glutamyl-6-carboxy-L-lysyl-D-alanyl-D-alanine. ATP + UDP-N-acetylmuramoyl-L-alanyl-gamma-D-glutamyl-meso-2,6-diaminopimelate + D-Alanyl-D-alanine <=> ADP + Orthophosphate + UDP-N-acetylmuramoyl-L-alanyl-D-glutamyl-6-carboxy-L-lysyl-D-alanyl-D-alanine (R04617, EC 6.3.2.10). Catalysed by UDP-N-acetylmuramoyl-tripeptide--D-alanyl-D-alanine ligase: Shel_08810.
- UDP-N-acetylmuramoyl-L-alanyl-D-glutamyl-6-carboxy-L-lysyl-D-alanyl-D-alanine + di-trans,poly-cis-Undecaprenyl phosphate => Undecaprenyl-diphospho-N-acetylmuramoyl-L-alanyl-D-glutamyl-meso-2,6-diaminopimeloyl-D-alanyl-D-alanine. UDP-N-acetylmuramoyl-L-alanyl-D-glutamyl-6-carboxy-L-lysyl-D-alanyl-D-alanine + di-trans,poly-cis-Undecaprenyl phosphate <=> UMP + Undecaprenyl-diphospho-N-acetylmuramoyl-L-alanyl-D-glutamyl-meso-2,6-diaminopimeloyl-D-alanyl-D-alanine (R05630, EC 2.7.8.13). Catalysed by phospho-N-acetylmuramoyl-pentapeptide-transferase: Shel_08820.
- Undecaprenyl-diphospho-N-acetylmuramoyl-L-alanyl-D-glutamyl-meso-2,6-diaminopimeloyl-D-alanyl-D-alanine => Undecaprenyl-diphospho-N-acetylmuramoyl-(N-acetylglucosamine)-L-alanyl-D-glutamyl-meso-2,6-diaminopimeloyl-D-alanyl-D-alanine. Undecaprenyl-diphospho-N-acetylmuramoyl-L-alanyl-D-glutamyl-meso-2,6-diaminopimeloyl-D-alanyl-D-alanine + UDP-N-acetyl-alpha-D-glucosamine <=> Undecaprenyl-diphospho-N-acetylmuramoyl-(N-acetylglucosamine)-L-alanyl-D-glutamyl-meso-2,6-diaminopimeloyl-D-alanyl-D-alanine + UDP (R05032, EC 2.4.1.227). Catalysed by UDP-N-acetylglucosamine--N-acetylmuramyl-(pentapeptide) pyrophosphoryl-undecaprenol N-acetylglucosamine transferase: Shel_08850.
- UDP-N-acetyl-3-(1-carboxyvinyl)-D-glucosamine => UDP-N-acetylmuramate. UDP-N-acetylmuramate + NADP+ <=> UDP-N-acetyl-3-(1-carboxyvinyl)-D-glucosamine + NADPH + H+ (R03192, EC 1.3.1.98). Catalysed by UDP-N-acetylmuramate dehydrogenase: Shel_08870, Shel_15080.
- D-Alanine <=> D-Alanyl-D-alanine. ATP + 2 D-Alanine <=> ADP + Orthophosphate + D-Alanyl-D-alanine (R01150, EC 6.3.2.4). Catalysed by D-alanine-D-alanine ligase: Shel_28460.
- di-trans,poly-cis-Undecaprenol => di-trans,poly-cis-Undecaprenyl phosphate. ATP + di-trans,poly-cis-Undecaprenol <=> ADP + di-trans,poly-cis-Undecaprenyl phosphate (R05626, EC 2.7.1.66). Catalysed by undecaprenol kinase: Shel_10350.
- trans,trans-Farnesyl diphosphate => di-trans,poly-cis-Undecaprenyl diphosphate. trans,trans-Farnesyl diphosphate + 8 Isopentenyl diphosphate <=> di-trans,poly-cis-Undecaprenyl diphosphate + 8 Diphosphate (R06447, EC 2.5.1.31). Catalysed by undecaprenyl diphosphate synthase: Shel_23600.
- di-trans,poly-cis-Undecaprenyl diphosphate => di-trans,poly-cis-Undecaprenyl phosphate. di-trans,poly-cis-Undecaprenyl diphosphate + H2O <=> di-trans,poly-cis-Undecaprenyl phosphate + Orthophosphate (R05627, EC 3.6.1.27). Catalysed by undecaprenyl-diphosphatase: Shel_16350.

[Other genes on the map]
- Shel_08350: penicillin-binding protein, 1A family [K05366; EC 2.4.99.28, 3.4.16.4]
- Shel_08840: bacterial cell division membrane protein [K03588; EC 2.4.99.28]
- Shel_27060: bacterial cell division membrane protein [K03588; EC 2.4.99.28]
- Shel_14200: bacterial cell division membrane protein [K05837; EC 2.4.99.28]
- Shel_14210: penicillin-binding protein 2 [K05515; EC 3.4.16.4]
- Shel_08800: cell division protein FtsI/penicillin-binding protein 2 [K03587; EC 3.4.16.4]
- Shel_13430: D-alanyl-D-alanine carboxypeptidase [K07258; EC 3.4.16.4]
- Shel_05720: D-alanyl-D-alanine carboxypeptidase [K07260; EC 3.4.17.14]
- Shel_18330: D-alanyl-D-alanine carboxypeptidase [K07260; EC 3.4.17.14]
